Organism: Cucumis sativus
Source: MapMan bin assignment (MapMan store resource 536)

Iron/zinc cation transporter (1):
csav3_7g028940

Manganese cation transporter (3):
csav3_1g042260, csav3_5g006700, csav3_6g013480

Zinc cation transporter (5):
csav3_1g034600, csav3_1g035690, csav3_3g038750, csav3_3g041990, csav3_6g006770

Metal cation transporter (1):
csav3_7g033760

MapMan bin: Solute transport > carrier-mediated transport > CDF superfamily > CDF family
Identifier: 24.2.9.2
Parent bin: Solute transport > carrier-mediated transport > CDF superfamily
Child terms with annotated genes: Solute transport > carrier-mediated transport > CDF superfamily > CDF family > iron/zinc cation transporter (Fe/Zn-CDF) (1); Solute transport > carrier-mediated transport > CDF superfamily > CDF family > manganese cation transporter (Mn-CDF) (3); Solute transport > carrier-mediated transport > CDF superfamily > CDF family > zinc cation transporter (Zn-CDF) (5); Solute transport > carrier-mediated transport > CDF superfamily > CDF family > metal cation transporter (1)
